Target: A6HC30
Organism: Rattus norvegicus (translated from human by orthology)
Identifier: A6HC30

Regulation collected from pathway and interaction resources:
A0A0G2JSI8 regulates transcription of A6HC30 [HTRIdb; PMID 20610535]